# Nicotinate and nicotinamide metabolism - Aerococcus urinaehominis
KEGG pathway auh00760
Organism: Aerococcus urinaehominis (Prokaryotes > Bacteria > Bacilli > Aerococcus)
The steps and any description are KEGG's general ones. This genome's genes are matched to them by orthology.
Class: Metabolism > Metabolism of cofactors and vitamins

NAD biosynthesis, aspartate => quinolinate => NAD (module M00115, partly present)
(1) L-Aspartate => Iminoaspartate. Reaction R00481 or R07410 or R07407. No gene is listed for this step.
(2) Iminoaspartate => Quinolinate. Reaction R04292. No gene is listed for this step.
(3) Quinolinate => Nicotinate D-ribonucleotide. Nicotinate D-ribonucleotide + Diphosphate + CO2 <=> Quinolinate + 5-Phospho-alpha-D-ribose 1-diphosphate (R03348, EC 2.4.2.19). Catalysed by nicotinate-nucleotide pyrophosphorylase (carboxylating): AWM75_05415.
(4) Nicotinate D-ribonucleotide <=> Deamino-NAD+. ATP + Nicotinate D-ribonucleotide <=> Diphosphate + Deamino-NAD+ (R03005, EC 2.7.7.18). Catalysed by nicotinate-nucleotide adenylyltransferase: nadD (AWM75_06485).
(5) Deamino-NAD+ => NAD+. ATP + Deamino-NAD+ + Ammonia <=> AMP + Diphosphate + NAD+ (R00189, EC 6.3.1.5). Catalysed by NAD+ synthase: AWM75_05125.

Further reactions
* Nicotinate D-ribonucleotide <=> Nicotinate. Nicotinate D-ribonucleotide + Diphosphate + ADP + Orthophosphate <=> Nicotinate + 5-Phospho-alpha-D-ribose 1-diphosphate + ATP + H2O + H+ (R01724, EC 6.3.4.21). Catalysed by nicotinate phosphoribosyltransferase: AWM75_05120.
* Nicotinamide D-ribonucleotide <=> NAD+. ATP + Nicotinamide D-ribonucleotide <=> Diphosphate + NAD+ (R00137, EC 2.7.7.18). Catalysed by nicotinate-nucleotide adenylyltransferase: nadD.
* NAD+ => NADP+. ATP + NAD+ <=> ADP + NADP+ (R00104, EC 2.7.1.23). Catalysed by NAD+ kinase: AWM75_06390.
* NAD+ => Nicotinamide. NAD+ + Histone N6-acetyl-L-lysine + H2O <=> Nicotinamide + Histone-L-lysine + O-Acetyl-ADP-ribose + H+ (R10633, EC 2.3.1.286). Catalysed by NAD-dependent protein deacetylase/lipoamidase: AWM75_01265, AWM75_03760.
* NAD+ => Nicotinamide. NAD+ + Protein N6-acetyl-L-lysine + H2O <=> Nicotinamide + Protein lysine + O-Acetyl-ADP-ribose + H+ (R10634, EC 2.3.1.286). Catalysed by NAD-dependent protein deacetylase/lipoamidase: AWM75_01265, AWM75_03760.
